A KEGG organism pathway
Organism: Fusobacterium canifelinum (Prokaryotes > Bacteria > Fusobacteriota > Fusobacterium)
Projected from a reference pathway through KEGG orthologs, so not all of it need apply to this organism.

## Interactions and regulation (reference wiring, genes placed by orthology)
- Key: -> activation, -| inhibition, => induced expression, =| repressed expression, --- binding, -+- dissociation, ..> indirect effect, -/- lost interaction, ... state change.
- I6I83_07280 [luxS] is linked to R-THMF (relation type not given)

## Genes
- I6I83_07280: S-ribosylhomocysteine lyase [K07173; EC 4.4.1.21]
- I6I83_10210: ABC transporter substrate-binding protein [K01999]
- I6I83_10205: branched-chain amino acid ABC transporter permease [K01997]
- I6I83_10200: branched-chain amino acid ABC transporter permease [K01998]
- I6I83_10195: ABC transporter ATP-binding protein [K01995]
- I6I83_10190: ABC transporter ATP-binding protein [K01996]
- I6I83_05980: AMP-binding protein [K01897; EC 6.2.1.3]
- I6I83_07360: AMP-binding protein [K01897; EC 6.2.1.3]
- ribD (I6I83_10600): bifunctional diaminohydroxyphosphoribosylaminopyrimidine deaminase/5-amino-6-(5-phosphoribosylamino)uracil reductase RibD [K11752; EC 3.5.4.26, 1.1.1.193]
- I6I83_03720: DNA-binding protein [K02035]
- I6I83_04840: glutathione ABC transporter substrate-binding protein [K02035]
- I6I83_05005: peptide-binding protein [K02035]
- I6I83_06040: ABC transporter substrate-binding protein [K02035]
- I6I83_06645: ABC transporter substrate-binding protein [K02035]
- I6I83_09790: diguanylate phosphodiesterase [K02035]
- I6I83_10700: ABC transporter substrate-binding protein [K02035]
- I6I83_03725: ABC transporter permease [K02033]
- I6I83_04845: ABC transporter permease [K02033]
- I6I83_06030: ABC transporter permease [K02033]
- I6I83_09795: ABC transporter permease [K02033]
- I6I83_10690: ABC transporter permease [K02033]
- I6I83_03730: ABC transporter permease [K02034]
- I6I83_04850: ABC transporter permease [K02034]
- I6I83_06035: ABC transporter permease [K02034]
- I6I83_09800: ABC transporter permease [K02034]
- I6I83_10695: ABC transporter permease [K02034]
- I6I83_03735: ABC transporter ATP-binding protein [K02031]
- I6I83_04855: ABC transporter ATP-binding protein [K02031]
- I6I83_06045: ABC transporter ATP-binding protein [K02031]
- I6I83_09805: ATP-binding cassette domain-containing protein [K02031]
- I6I83_10705: ABC transporter ATP-binding protein [K02031]
- I6I83_04860: ATP-binding cassette domain-containing protein [K02032]
- I6I83_06050: ABC transporter ATP-binding protein [K02032]
- I6I83_10710: ABC transporter ATP-binding protein [K02032]
- I6I83_01060: membrane protein insertase YidC [K03217]
- secE (I6I83_00555): preprotein translocase subunit SecE [K03073]
- secG (I6I83_09050): preprotein translocase subunit SecG [K03075]
- secY (I6I83_02670): preprotein translocase subunit SecY [K03076]
- yajC (I6I83_04865): preprotein translocase subunit YajC [K03210]
- secA (I6I83_02255): preprotein translocase subunit SecA [K03070; EC 7.4.2.8]
- ftsY (I6I83_06185): signal recognition particle-docking protein FtsY [K03110]
- ffh (I6I83_10000): signal recognition particle protein [K03106; EC 3.6.5.4]

Name of this pathway: Quorum sensing - Fusobacterium canifelinum
KEGG pathway fci02024
Class: Cellular Processes > Cellular community - prokaryotes

Quorum sensing (QS) is a regulatory system that allows bacteria to share information about cell density and adjust gene expression accordingly. All QS bacteria produce and release chemical signal molecules called autoinducers (AIs) that increase in concentration as a function of cell density. The most commonly studied AIs belong to one of the following three categories: acylated homoserine lactones, also referred to as AI-1, used by Gram-negative bacteria; peptide signals, used by Gram-positive bacteria; and AI-2, used by both Gram-negative and Gram-positive bacteria. QS can be divided into at least 4 steps: production of AIs by the bacterial cell; release of AIs, either actively or passively, into the surrounding environment; recognition of AIs by specific receptors; and leading to changes in gene regulation once they exceed a threshold concentration. The processes controlled by QS include virulence, competence, conjugation, antibiotic production, motility, sporulation, and biofilm formation.
